# Vesicle trafficking > ER export trafficking > Coat protein II (COPII) coatomer machinery > coat protein recruiting > Sar1-GTPase-regulating protein (Sec16)

Organism: Solanum tuberosum
Source: MapMan bin assignment (PLAZA 5.0)

Genes assigned to this bin (4):
LOC102600292, LOC102600624, PGSC0003DMG400014042, PGSC0003DMG402014041

Identifier: 22.1.1.2.3
Parent bin: Vesicle trafficking > ER export trafficking > Coat protein II (COPII) coatomer machinery > coat protein recruiting
